Pathway: Secondary bile acid biosynthesis - Mycolicibacterium madagascariense
KEGG pathway mmag00121
Organism: Mycolicibacterium madagascariense (Prokaryotes > Bacteria > Actinomycetota > Mycolicibacterium)
The steps and any description are KEGG's general ones. This genome's genes are matched to them by orthology.
Class: Metabolism > Lipid metabolism

[Genes]
MMAD_45500: short-chain dehydrogenase [K00076; EC 1.1.1.159]
